Pathway: Thyroid hormone synthesis - Meriones unguiculatus (Mongolian gerbil)
KEGG pathway mun04918
Organism: Meriones unguiculatus (Mongolian gerbil) (Eukaryotes > Animals > Mammals > Rodents)
Genes are placed on KEGG's reference pathway by orthology. The organism may not use every step.
Class: Organismal Systems > Endocrine system

Interactions and regulation (reference wiring, genes placed by orthology)
  Key: -> activation, -| inhibition, => induced expression, =| repressed expression, --- binding, -+- dissociation, ..> indirect effect, -/- lost interaction, ... state change.
  Tshb/Cga -> Tshr
  Tshr -> 110563608 [GNAS]; Gnaq
  Gnaq -> Plcb2 group (Plcb2, Plcb3, Plcb1, 110563159 [PLCB])
  Plcb2 group -> Diacylglycerol; D-myo-Inositol 1,4,5-trisphosphate
  D-myo-Inositol 1,4,5-trisphosphate -> Itpr1/Itpr2/Itpr3
  Diacylglycerol -> Prkca/Prkcb/Prkcg
  Prkca/Prkcb/Prkcg -> Pax8; Creb1 group (Creb1, Atf2, Atf4, Creb3l2, Creb3l1, Creb3l4, Creb3l3, Creb3, Creb5, Atf6b)
  Creb1 group => Tg
  Pax8 => Tg
  110563608 [GNAS] -> Adcy1 group (Adcy1, Adcy2, Adcy3, Adcy4, Adcy5, Adcy6, Adcy7, Adcy8, Adcy9)
  Adcy1 group -> 3',5'-Cyclic AMP
  3',5'-Cyclic AMP -> Prkaca/Prkacb/110564555 [PKA]
  Prkaca/Prkacb/110564555 [PKA] -> Pax8; Creb1 group
  Asgr1/Asgr2/110540746 [ASGR1] --- Tg
  Duoxa2 -> Duox2/Duox1
  3-Iodo-L-tyrosine --- Tg
  3,5-Diiodo-L-tyrosine --- Tg
  Triiodothyronine --- Tg
  Thyroxine --- Tg
  Lrp2 --- Tg

Genes
  Gsr (110548337): glutathione reductase, mitochondrial [K00383; EC 1.8.1.7]
  Tpo (110561242): thyroid peroxidase [K00431; EC 1.11.1.8]
  Gpx3 (110547219): glutathione peroxidase 3 [K00432; EC 1.11.1.9]
  Gpx2 (110547759): glutathione peroxidase 2 [K00432; EC 1.11.1.9]
  Gpx8 (110549651): probable glutathione peroxidase 8 isoform X1 [K00432; EC 1.11.1.9]
  Gpx5 (110556167): epididymal secretory glutathione peroxidase isoform X1 [K00432; EC 1.11.1.9]
  Gpx6 (110556168): glutathione peroxidase 6 [K00432; EC 1.11.1.9]
  Gpx7 (110563546): glutathione peroxidase 7 [K00432; EC 1.11.1.9]
  Gpx1 (110564464): glutathione peroxidase 1 [K00432; EC 1.11.1.9]
  Fxyd2 (110549094): sodium\/potassium-transporting ATPase subunit gamma isoform X1 [K01538]
  Atp1a1 (110555329): sodium/potassium-transporting ATPase subunit alpha-1 [K01539; EC 7.2.2.13]
  110556693: sodium/potassium-transporting ATPase subunit alpha-4 [K01539; EC 7.2.2.13]
  110556713: sodium/potassium-transporting ATPase subunit alpha-2 [K01539; EC 7.2.2.13]
  Atp1a3 (110566361): sodium/potassium-transporting ATPase subunit alpha-3 isoform X1 [K01539; EC 7.2.2.13]
  Atp1b4 (110543547): protein ATP1B4 isoform X1 [K01540]
  Atp1b1 (110549938): sodium/potassium-transporting ATPase subunit beta-1 [K01540]
  Atp1b2 (110555146): sodium/potassium-transporting ATPase subunit beta-2 [K01540]
  Atp1b3 (110555290): sodium/potassium-transporting ATPase subunit beta-3 isoform X1 [K01540]
  Prkca (110555335): protein kinase C alpha type [K02677; EC 2.7.11.13]
  Tshr (110561821): thyrotropin receptor [K04249]
  Prkaca (110545842): cAMP-dependent protein kinase catalytic subunit alpha isoform X1 [K04345; EC 2.7.11.11]
  Prkacb (110555016): cAMP-dependent protein kinase catalytic subunit beta isoform X1 [K04345; EC 2.7.11.11]
  110564555: cGMP-dependent protein kinase 1 [K04345; EC 2.7.11.11]
  Atf4 (110564629): cyclic AMP-dependent transcription factor ATF-4 [K04374]
  Atf2 (110556579): cyclic AMP-dependent transcription factor ATF-2 isoform X1 [K04450]
  110563608: guanine nucleotide-binding protein G(s) subunit alpha [K04632]
  Gnaq (110562511): guanine nucleotide-binding protein G(q) subunit alpha [K04634]
  Itpr1 (110552142): inositol 1,4,5-trisphosphate receptor type 1 [K04958]
  Itpr2 (110558908): inositol 1,4,5-trisphosphate receptor type 2 isoform X1 [K04959]
  Itpr3 (110543748): inositol 1,4,5-trisphosphate receptor type 3 [K04960]
  Tshb (110562999): thyrotropin subunit beta [K05251]
  Plcb2 (110550598): 1-phosphatidylinositol 4,5-bisphosphate phosphodiesterase beta-2 isoform X1 [K05858; EC 3.1.4.11]
  Plcb3 (110551595): 1-phosphatidylinositol 4,5-bisphosphate phosphodiesterase beta-3 [K05858; EC 3.1.4.11]
  Plcb1 (110555720): 1-phosphatidylinositol 4,5-bisphosphate phosphodiesterase beta-1 isoform X1 [K05858; EC 3.1.4.11]
  110563159: 1-phosphatidylinositol 4,5-bisphosphate phosphodiesterase beta-4 isoform X1 [K05858; EC 3.1.4.11]
  Creb1 (110551437): cyclic AMP-responsive element-binding protein 1 isoform X1 [K05870]
  Lrp2 (110547796): low-density lipoprotein receptor-related protein 2 [K06233]
  Adcy1 (110555169): adenylate cyclase type 1 [K08041; EC 4.6.1.1]
  Adcy2 (110550962): adenylate cyclase type 2 isoform X1 [K08042; EC 4.6.1.1]
  Adcy3 (110555185): adenylate cyclase type 3 isoform X3 [K08043; EC 4.6.1.1]
  Adcy4 (110556521): adenylate cyclase type 4 isoform X1 [K08044; EC 4.6.1.1]
  Adcy5 (110547229): adenylate cyclase type 5 [K08045; EC 4.6.1.1]
  Adcy6 (110559444): adenylate cyclase type 6 isoform X2 [K08046; EC 4.6.1.1]
  Adcy7 (110560723): adenylate cyclase type 7 isoform X1 [K08047; EC 4.6.1.1]
  Adcy8 (110561696): adenylate cyclase type 8 isoform X1 [K08048; EC 4.6.1.1]
  Adcy9 (110545944): adenylate cyclase type 9 isoform X1 [K08049; EC 4.6.1.1]
  Canx (110557396): calnexin [K08054]
  Cga (110551855): glycoprotein hormones alpha chain [K08522]
  Creb5 (110554970): cyclic AMP-responsive element-binding protein 5 isoform X2 [K09047]
  Creb3l2 (110549233): cyclic AMP-responsive element-binding protein 3-like protein 2 isoform X1 [K09048]
  Creb3l1 (110549859): cyclic AMP-responsive element-binding protein 3-like protein 1 isoform X1 [K09048]
  Creb3l4 (110554250): cyclic AMP-responsive element-binding protein 3-like protein 4 isoform X1 [K09048]
  Creb3l3 (110555614): cyclic AMP-responsive element-binding protein 3-like protein 3 isoform X1 [K09048]
  Creb3 (110561882): cyclic AMP-responsive element-binding protein 3 isoform X1 [K09048]
  Atf6b (110565383): cyclic AMP-dependent transcription factor ATF-6 beta isoform X1 [K09049]
  Pax8 (110565132): paired box protein Pax-8 isoform X1 [K09293]
  Nkx2-1 (110561087): homeobox protein Nkx-2.1 [K09342]
  Foxe3 (110542559): forkhead box protein E [K09398]
  Foxe1 (110551129): forkhead box protein E [K09398]
  Hsp90b1 (110563924): endoplasmin [K09487]
  Hspa5 (110563757): endoplasmic reticulum chaperone BiP [K09490; EC 5.6.1.10]
  Pdia4 (110565527): protein disulfide-isomerase A4 [K09582; EC 5.3.4.1]
  110540746: C-type lectin domain family 10 member A-like [K10063]
  Asgr1 (110555098): asialoglycoprotein receptor 1 [K10063]
  Asgr2 (110542006): asialoglycoprotein receptor 2 isoform X2 [K10064]
  Tg (110559613): thyroglobulin [K10809]
  Duox2 (110553262): dual oxidase 2 [K13411; EC 1.6.3.1, 1.11.1.-]
  Duox1 (110553266): dual oxidase 1 [K13411; EC 1.6.3.1, 1.11.1.-]
  Slc5a5 (110549198): sodium\/iodide cotransporter [K14385]
  Slc26a4 (110565503): pendrin isoform X1 [K14702]
  Alb (110562410): serum albumin [K16141]
  Iyd (110563030): iodotyrosine deiodinase 1 [K17231; EC 1.21.1.1]
  Duoxa2 (110553257): dual oxidase maturation factor 2 [K17232]
  Prkcb (110559612): protein kinase C beta type isoform X1 [K19662; EC 2.7.11.13]
  Prkcg (110556016): protein kinase C gamma type [K19663; EC 2.7.11.13]
  Ttr (110541801): transthyretin [K20731]
  Serpina7 (110544164): thyroxine-binding globulin [K20734]
